Glycerophospholipid metabolism in Marisediminitalea aggregata

Class: Membrane lipid metabolism. Proteins placed by automatic annotation (unreviewed entries).

Member: glycerol-3-phosphate dehydrogenase [NAD(P)(+)] (EC 1.1.1.94); glycerol-3-phosphate dehydrogenase (NAD(+)) (EC 1.1.1.8). Genes: gpsA (SAMN05216361_3393, A0A1M5NYK7)
  sn-glycerol 3-phosphate + NAD(+) = dihydroxyacetone phosphate + NADH + H(+) [RHEA:11092]
  sn-glycerol 3-phosphate + NADP(+) = dihydroxyacetone phosphate + NADPH + H(+) [RHEA:11096]
